Valine, leucine and isoleucine biosynthesis - Streptococcus nidrosiense
KEGG pathway snid00290
Organism: Streptococcus nidrosiense (Prokaryotes > Bacteria > Bacilli > Streptococcus)
Derived from the reference map by orthology, which does not show that the pathway is active here.
Only part of this genome's gene assignments is listed here.
Class: Metabolism > Amino acid metabolism

Valine/isoleucine biosynthesis, pyruvate => valine / 2-oxobutanoate => isoleucine (module M00019, complete in this genome)
1. Pyruvate => (S)-2-Acetolactate. (S)-2-Acetolactate + CO2 <=> 2 Pyruvate (R00226, EC 2.2.1.6). Catalysed by acetolactate synthase I/II/III large subunit: AAFQ93_04200; acetolactate synthase I/III small subunit: ilvN (AAFQ93_04205).
2. (S)-2-Acetolactate <=> 3-Hydroxy-3-methyl-2-oxobutanoic acid (R05071, EC 1.1.1.86). Catalysed by ketol-acid reductoisomerase: ilvC (AAFQ93_04210).
3. 3-Hydroxy-3-methyl-2-oxobutanoic acid <=> (R)-2,3-Dihydroxy-3-methylbutanoate. (R)-2,3-Dihydroxy-3-methylbutanoate + NADP+ <=> 3-Hydroxy-3-methyl-2-oxobutanoic acid + NADPH + H+ (R04440, EC 1.1.1.86). Catalysed by ketol-acid reductoisomerase: ilvC.
- Alternative to steps 2-3: (S)-2-Acetolactate => (R)-2,3-Dihydroxy-3-methylbutanoate. (R)-2,3-Dihydroxy-3-methylbutanoate + NADP+ <=> (S)-2-Acetolactate + NADPH + H+ (R04439, EC 1.1.1.86). Catalysed by ketol-acid reductoisomerase: ilvC.
4. (R)-2,3-Dihydroxy-3-methylbutanoate => 3-Methyl-2-oxobutanoic acid. (R)-2,3-Dihydroxy-3-methylbutanoate <=> 3-Methyl-2-oxobutanoic acid + H2O (R04441, EC 4.2.1.9). Catalysed by dihydroxy-acid dehydratase: ilvD (AAFQ93_03140).
5. 3-Methyl-2-oxobutanoic acid => L-Valine. L-Valine + 2-Oxoglutarate <=> 3-Methyl-2-oxobutanoic acid + L-Glutamate (R01214, EC 2.6.1.42). Catalysed by branched-chain amino acid aminotransferase: AAFQ93_07830.
6. New starting compound: 2-Oxobutanoate => (S)-2-Aceto-2-hydroxybutanoate. Pyruvate + 2-Oxobutanoate <=> (S)-2-Aceto-2-hydroxybutanoate + CO2 (R08648, EC 2.2.1.6). Catalysed by acetolactate synthase I/II/III large subunit: AAFQ93_04200; acetolactate synthase I/III small subunit: ilvN.
7. (S)-2-Aceto-2-hydroxybutanoate <=> (R)-3-Hydroxy-3-methyl-2-oxopentanoate (R05069, EC 1.1.1.86). Catalysed by ketol-acid reductoisomerase: ilvC.
8. (R)-3-Hydroxy-3-methyl-2-oxopentanoate <=> (R)-2,3-Dihydroxy-3-methylpentanoate. (R)-2,3-Dihydroxy-3-methylpentanoate + NADP+ <=> (R)-3-Hydroxy-3-methyl-2-oxopentanoate + NADPH + H+ (R05068, EC 1.1.1.86). Catalysed by ketol-acid reductoisomerase: ilvC.
9. (R)-2,3-Dihydroxy-3-methylpentanoate => (S)-3-Methyl-2-oxopentanoic acid. (R)-2,3-Dihydroxy-3-methylpentanoate <=> (S)-3-Methyl-2-oxopentanoic acid + H2O (R05070, EC 4.2.1.9). Catalysed by dihydroxy-acid dehydratase: ilvD.
10. (S)-3-Methyl-2-oxopentanoic acid => L-Isoleucine. L-Isoleucine + 2-Oxoglutarate <=> (S)-3-Methyl-2-oxopentanoic acid + L-Glutamate (R02199, EC 2.6.1.42). Catalysed by branched-chain amino acid aminotransferase: AAFQ93_07830.

Leucine biosynthesis, 2-oxoisovalerate => 2-oxoisocaproate (module M00432, complete in this genome)
1. 3-Methyl-2-oxobutanoic acid + Acetyl-CoA => alpha-Isopropylmalate. Reaction R01213.
2. alpha-Isopropylmalate <=> (2R,3S)-3-Isopropylmalate. alpha-Isopropylmalate <=> 2-Isopropylmaleate + H2O (R03968, EC 4.2.1.33). Catalysed by 3-isopropylmalate/(R)-2-methylmalate dehydratase large subunit: leuC (AAFQ93_07330); 3-isopropylmalate/(R)-2-methylmalate dehydratase small subunit: leuD (AAFQ93_07325). Then: (2R,3S)-3-Isopropylmalate <=> 2-Isopropylmaleate + H2O (R04001, EC 4.2.1.33). Catalysed by 3-isopropylmalate/(R)-2-methylmalate dehydratase large subunit: leuC; 3-isopropylmalate/(R)-2-methylmalate dehydratase small subunit: leuD.
3. (2R,3S)-3-Isopropylmalate => 4-Methyl-2-oxopentanoate. (2R,3S)-3-Isopropylmalate + NAD+ <=> (2S)-2-Isopropyl-3-oxosuccinate + NADH + H+ (R04426, EC 1.1.1.85). Catalysed by 3-isopropylmalate dehydrogenase: leuB (AAFQ93_07340). Then: 4-Methyl-2-oxopentanoate + CO2 <=> (2S)-2-Isopropyl-3-oxosuccinate (R01652). Non-enzymatic.

Isoleucine biosynthesis, pyruvate => 2-oxobutanoate (module M00535, partly present)
1. Pyruvate => (R)-2-Methylmalate. Reaction R07399.
2. (R)-2-Methylmalate => 2-Methylmaleate. (R)-2-Methylmalate <=> 2-Methylmaleate + H2O (R03896, EC 4.2.1.35). Catalysed by 3-isopropylmalate/(R)-2-methylmalate dehydratase large subunit: leuC; 3-isopropylmalate/(R)-2-methylmalate dehydratase small subunit: leuD.
3. 2-Methylmaleate => D-erythro-3-Methylmalate. 2-Methylmaleate + H2O <=> D-erythro-3-Methylmalate (R03898, EC 4.2.1.35). Catalysed by 3-isopropylmalate/(R)-2-methylmalate dehydratase large subunit: leuC; 3-isopropylmalate/(R)-2-methylmalate dehydratase small subunit: leuD.
4. D-erythro-3-Methylmalate => 2-Oxobutanoate. 2-Oxobutanoate + CO2 + NADH + H+ <=> D-erythro-3-Methylmalate + NAD+ (R00994, EC 1.1.1.85). Catalysed by 3-isopropylmalate dehydrogenase: leuB.

Further reactions
- L-Threonine => 2-Oxobutanoate. L-Threonine <=> 2-Oxobutanoate + Ammonia (R00996, EC 4.3.1.19). Catalysed by threonine dehydratase: ilvA (AAFQ93_04215).
- 3-Methyl-2-oxobutanoic acid <=> L-Valine. L-Valine + Pyruvate <=> 3-Methyl-2-oxobutanoic acid + L-Alanine (R01215, EC 2.6.1.66). Catalysed by alanine-synthesizing transaminase: AAFQ93_00655.
- L-Leucine <=> 4-Methyl-2-oxopentanoate. L-Leucine + 2-Oxoglutarate <=> 4-Methyl-2-oxopentanoate + L-Glutamate (R01090, EC 2.6.1.42). Catalysed by branched-chain amino acid aminotransferase: AAFQ93_07830.

Modules complete in this genome
- Valine/isoleucine biosynthesis, pyruvate => valine / 2-oxobutanoate => isoleucine (M00019)
- Isoleucine biosynthesis, threonine => 2-oxobutanoate => isoleucine (M00570)
- Leucine biosynthesis, 2-oxoisovalerate => 2-oxoisocaproate (M00432)
